Glycosylphosphatidylinositol-anchor biosynthesis in Nakamurella alba

Class: Glycolipid biosynthesis. Proteins placed by automatic annotation (unreviewed entries).

Other members. Genes: GIS00_19900 (A0A7K1FPY4)
